# Phytohormone action > abscisic acid > perception and signalling

Organism: Lolium perenne
Source: MapMan bin assignment (PLAZA 5.0)

Phytohormone action > abscisic acid > perception and signalling > receptor activities (15):
- V3.Lp_chr1_0G11496
- V3.Lp_chr1_0G14554
- V3.Lp_chr1_0G15614
- V3.Lp_chr1_0G19808
- V3.Lp_chr2_0G12750
- V3.Lp_chr2_0G20542
- V3.Lp_chr2_0G542
- V3.Lp_chr2_0G8156
- V3.Lp_chr3_0G15828
- V3.Lp_chr3_0G16178
- V3.Lp_chr3_0G18058
- V3.Lp_chr6_0G7222
- V3.Lp_chr6_0G8274
- V3.Lp_chr6_0G8888
- V3.Lp_chr7_0.1G9668

Phytohormone action > abscisic acid > perception and signalling > signal transducer (AIP2) (1):
- V3.Lp_chr5_0G13390

Phytohormone action > abscisic acid > perception and signalling > signal transducer (KEG) (1):
V3.Lp_chr1_0G13186

Phytohormone action > abscisic acid > perception and signalling > signal transducer (SDIR1) (1):
- V3.Lp_chr4_0G18976

Phytohormone action > abscisic acid > perception and signalling > perception modulator (ABAR) (1):
- V3.Lp_chr2_0G3348

Identifier: 11.1.2
Parent bin: Phytohormone action > abscisic acid
Child terms with annotated genes: Phytohormone action > abscisic acid > perception and signalling > receptor activities (15); Phytohormone action > abscisic acid > perception and signalling > signal transducer (AIP2) (1); Phytohormone action > abscisic acid > perception and signalling > signal transducer (KEG) (1); Phytohormone action > abscisic acid > perception and signalling > signal transducer (SDIR1) (1); Phytohormone action > abscisic acid > perception and signalling > perception modulator (ABAR) (1)
